Phenylalanine, tyrosine and tryptophan biosynthesis - Meriones unguiculatus (Mongolian gerbil)
KEGG pathway mun00400
Organism: Meriones unguiculatus (Mongolian gerbil) (Eukaryotes > Animals > Mammals > Rodents)
Derived from the reference map by orthology, which does not show that the pathway is active here.
Class: Metabolism > Amino acid metabolism

## Reactions
- Phenylpyruvate <=> L-Phenylalanine. L-Phenylalanine + 2-Oxoglutarate <=> Phenylpyruvate + L-Glutamate (R00694, EC 2.6.1.1, 2.6.1.5). Catalysed by tyrosine aminotransferase: Tat (110546033); aspartate aminotransferase, cytoplasmic: Got1l1 (110550194), Got1 (110552969); aspartate aminotransferase, mitochondrial: Got2 (110551164).
- 3-(4-Hydroxyphenyl)pyruvate <=> L-Tyrosine. L-Tyrosine + 2-Oxoglutarate <=> 3-(4-Hydroxyphenyl)pyruvate + L-Glutamate (R00734, EC 2.6.1.1, 2.6.1.5). Catalysed by tyrosine aminotransferase: Tat; aspartate aminotransferase, cytoplasmic: Got1l1, Got1; aspartate aminotransferase, mitochondrial: Got2.
- L-Phenylalanine => Phenylpyruvate. L-Phenylalanine + H2O + Oxygen <=> Phenylpyruvate + Ammonia + Hydrogen peroxide (R00689, EC 1.4.3.2). Catalysed by L-amino-acid oxidase: Il4i1 (110546799), 110547447, 110547449, 110547463, 110552192.
- L-Phenylalanine => L-Tyrosine. Tetrahydrobiopterin + L-Phenylalanine + Oxygen <=> Dihydrobiopterin + L-Tyrosine + H2O (R01795, EC 1.14.16.1). Catalysed by phenylalanine-4-hydroxylase: Pah (110566216).
- L-Tyrosine => 3-(4-Hydroxyphenyl)pyruvate. L-Tyrosine + H2O + Oxygen <=> 3-(4-Hydroxyphenyl)pyruvate + Ammonia + Hydrogen peroxide (R00729, EC 1.4.3.2). Catalysed by L-amino-acid oxidase: Il4i1, 110547447, 110547449, 110547463, 110552192.
